GA12 biosynthesis

Organism: Amborella trichopoda
Source: AmborellaCyc enzyme list, placed on PMN pathways by enzyme name (computationally predicted pathway/genome database)

Identifier: PWY-5034
Synonyms: gibberellin A12 biosynthesis
Pathway class: Gibberellin and Gibberellin Precursor Biosynthesis
Part of: superpathway of gibberellin GA12 biosynthesis
Linked pathways: gibberellin A12 -> gibberellin biosynthesis I (non C-3, non C-13 hydroxylation) -> gibberellin biosynthesis II (early C-3 hydroxylation) -> gibberellin biosynthesis III (early C-13 hydroxylation); ent-kaurene -> ent-kaurene biosynthesis I
Evidence in the reference record: experimental
References: PMID 12805613

Summary (from the reference record of this pathway):
General information: The conversion of ent-kaurene into GA12 is the second step in the gibberellin biosynthesis pathway. In higher plants, this process occurs in the endoplasmic reticulum. This conversion requires six oxidation steps performed by two multifunctional enzymes: ent-kaurene oxidase, a membrane-associated cytochrome P450 monooxygenase and ent-kaurenoic acid oxidase another P450. The former catalyzes the sequential oxidation of the C-19 methyl group of ent-kaurene via the alcohol and the aldehyde to the carboxylic acid ent-kaurenoic acid; the latter catalyzes the triple oxidation of ent-kaurenoic acid first on C-7, then on C-6 (this step involves the contraction of ring B from six C atoms to five, thereby transforming the ent-kaurane carbon skeleton to the ent-gibberellane structure) and C-7 again to form GA12. GA12 is a branch point gibberellin in higher plants, further undergoing various oxidations and cyclizations to form the whole spectrum of gibberellins.

Reactions in order:
1. H+ + ent-kaurene + dioxygen + NADPH => H2O + NADP+ + ent-kaurenol (EC 1.14.13.78; 1.14.13.78-RXN)
   enzyme: ent-kaur-16-ene oxidase, encoded by V1.0_SCAFFOLD03588.1, V1.0_SCAFFOLD00056.69, V1.0_SCAFFOLD00036.161, V1.0_SCAFFOLD03314.1, V1.0_SCAFFOLD00338.1
2. ent-kaurenol + NADPH + H+ + dioxygen => ent-kaurenal + NADP+ + 2 H2O (EC 1.14.13.78; RXN-5242)
   enzyme: ent-kaurenol 19-dehydrogenase, encoded by V1.0_SCAFFOLD03588.1, V1.0_SCAFFOLD00056.69, V1.0_SCAFFOLD00036.161, V1.0_SCAFFOLD03314.1, V1.0_SCAFFOLD00338.1
3. ent-kaurenal + NADPH + dioxygen => ent-kaur-16-en-19-oate + NADP+ + H2O (EC 1.14.13.78; RXN-7580)
   enzyme: ent-kaurenal 19-hydroxylase, encoded by V1.0_SCAFFOLD03588.1, V1.0_SCAFFOLD00056.69, V1.0_SCAFFOLD00036.161, V1.0_SCAFFOLD03314.1, V1.0_SCAFFOLD00338.1
4. H+ + ent-kaur-16-en-19-oate + dioxygen + NADPH => ent-7α-hydroxykaur-16-en-19-oate + H2O + NADP+ (EC 1.14.13.79; 1.14.13.79-RXN)
   enzyme: ent-kaurenoate monooxygenase, encoded by V1.0_SCAFFOLD00149.33, V1.0_SCAFFOLD00011.58, V1.0_SCAFFOLD00002.430, V1.0_SCAFFOLD00002.431
5. ent-7α-hydroxykaur-16-en-19-oate + NADPH + H+ + dioxygen => gibberellin A12-aldehyde + NADP+ + 2 H2O (EC 1.14.13.79; RXN1F-160)
   no enzyme is linked to this step in the database
6. gibberellin A12-aldehyde + NADPH + dioxygen => gibberellin A12 + NADP+ + H2O (EC 1.14.13.79; RXN1F-161)
   enzyme: GA12-aldehyde monooxygenase, encoded by V1.0_SCAFFOLD00149.33, V1.0_SCAFFOLD00011.58, V1.0_SCAFFOLD00002.430, V1.0_SCAFFOLD00002.431

Genes (9): V1.0_SCAFFOLD03588.1, V1.0_SCAFFOLD00056.69, V1.0_SCAFFOLD00036.161, V1.0_SCAFFOLD03314.1, V1.0_SCAFFOLD00338.1, V1.0_SCAFFOLD00149.33, V1.0_SCAFFOLD00011.58, V1.0_SCAFFOLD00002.430, V1.0_SCAFFOLD00002.431
